A KEGG organism pathway
Organism: Kribbella qitaiheensis (Prokaryotes > Bacteria > Actinomycetota > Kribbella)
The steps and any description are KEGG's general ones. This genome's genes are matched to them by orthology.

[Reactions]
* Dolichyl phosphate D-mannose + [Protein]-L-serine => (Man)1 (Ser/Thr)1. Dolichyl phosphate D-mannose + [Protein]-L-serine <=> Dolichyl phosphate + G13027 (R07620, EC 2.4.1.109). Catalysed by dolichyl-phosphate-mannose-protein mannosyltransferase: F1D05_12985.

This pathway is Mannose type O-glycan biosynthesis - Kribbella qitaiheensis.
KEGG pathway kqi00515
Class: Metabolism > Glycan biosynthesis and metabolism
